CTP biosynthesis via salvage pathway in Ureibacillus antri

Class: Pyrimidine metabolism. Proteins placed by automatic annotation (unreviewed entries).

Sub-pathway: CTP from cytidine
Step 1 of 3: uridine/cytidine kinase (EC 2.7.1.48). Genes: udk (EK386_01305, A0A3S0R8U7)
  uridine + ATP = UMP + ADP + H(+) [RHEA:16825]
  cytidine + ATP = CMP + ADP + H(+) [RHEA:24674]
